Organism: Pseudomonas aeruginosa
Category: Metabolite Pathway / Metabolic
Propagated by homology from SMP0002100

Summary
Trehalose is a disaccharide made of two glucose molecules that can be used as a store of energy, as well as water retention and protection from freezing at low temperatures. In this pathway, glucose-6-phosphate from the galactose metabolism pathway combines with uridine diphosphate glucose to form alpha,alpha-trehalose 6-phosphate, as well as uridine 5’-diphosphate and a hydrogen ion as byroducts in a reaction catalyzed by alpha,alpha-trehalose-phosphate synthase [UDP-forming]. Following this, alpha,alpha-trehalose 6-phosphate is converted to alpha,alpha-trehalose following the hydrolytic cleavage of its phosphate group by trehalose-phosphate phosphatase. Alpha,alpha-trehalose can then function as energy stores until it is broken down as a part of the trehalose degradation pathway when needed.

Reactions and transport
1. Uridine diphosphate glucose + Glucose 6-phosphate => Hydrogen Ion + Uridine 5'-diphosphate + α,α-Trehalose 6-phosphate
2. Water + α,α-Trehalose 6-phosphate => α,α-trehalose + Phosphate

Linked pathways
Trehalose Degradation I (Low Osmolarity) (SMP0002109) via α,α-trehalose; Galactose Metabolism (SMP0000841)

Metabolites
Glucose 6-phosphate; Hydrogen Ion; Phosphate; Uridine 5'-diphosphate; Uridine diphosphate glucose; Water; α,α-Trehalose 6-phosphate; α,α-trehalose

Pathway: Trehalose Biosynthesis I (SMP0122252, PW123560)